Organism: Sorghum bicolor
Source: PlantRegMap
Method: promoter motif matches that lie in conserved elements or pass the FunTFBS conservation filter

Targets with a functional binding site (FunTFBS) (3):
Sobic.002G265800, Sobic.003G125000, Sobic.003G338900

Targets with a motif in a conserved element (49):
Sobic.001G028400 Sobic.001G077800 Sobic.001G128500 Sobic.001G148800 Sobic.001G173300 Sobic.001G207301 Sobic.001G207700 Sobic.001G241100 Sobic.001G309000 Sobic.001G349650 Sobic.001G351200 Sobic.001G390400 Sobic.002G187500 Sobic.002G401533 Sobic.003G121100 Sobic.003G126800 Sobic.003G254900 Sobic.003G272001 Sobic.003G309200 Sobic.003G341400 Sobic.003G342600 Sobic.004G027600 Sobic.004G222900 Sobic.004G245700 Sobic.004G274800
Sobic.004G307000 Sobic.004G307100 Sobic.004G307300 Sobic.005G013800 Sobic.005G024400 Sobic.005G116900 Sobic.005G130600 Sobic.005G219600 Sobic.006G018600 Sobic.006G092700 Sobic.006G129600 Sobic.006G146700 Sobic.006G173900 Sobic.006G182000 Sobic.006G191700 Sobic.007G047700 Sobic.007G166100 Sobic.007G190333 Sobic.007G226900 Sobic.008G020350 Sobic.009G071500 Sobic.009G225100 Sobic.010G214950 Sobic.010G238800

Regulon: Sobic.006G092100 targets
